FMN biosynthesis in Pseudovibrio axinellae

Class: Cofactor biosynthesis. Proteins placed by automatic annotation (unreviewed entries).

Sub-pathway: FMN from riboflavin (ATP route)
Step 1 of 1: riboflavin kinase (EC 2.7.1.26); FAD synthase (EC 2.7.7.2). Genes: ribF (PsAD2_02231, A0A165YCI5)
  riboflavin + ATP = FMN + ADP + H(+) [RHEA:14357]
  FMN + ATP + H(+) = FAD + diphosphate [RHEA:17237]
